A KEGG organism pathway
Organism: Escherichia albertii (Prokaryotes > Bacteria > Enterobacteria > Escherichia)
The steps and any description are KEGG's general ones. This genome's genes are matched to them by orthology.

Reactions
D-Glucose 1-phosphate => dTDP-glucose. dTTP + D-Glucose 1-phosphate <=> Diphosphate + dTDP-glucose (R02328, EC 2.7.7.24). Catalysed by glucose-1-phosphate thymidylyltransferase: rfbA1 (EAKF1_ch2148c), EAKF1_ch3971.
dTDP-glucose => dTDP-4-oxo-6-deoxy-D-glucose. dTDP-glucose <=> dTDP-4-oxo-6-deoxy-D-glucose + H2O (R06513, EC 4.2.1.46). Catalysed by dTDP-glucose 4,6-dehydratase: rfbB2 (EAKF1_ch2149c), EAKF1_ch3969.

Compounds on the reference map, across all species
D-Glucose 1-phosphate; dTDP-glucose; dTDP-4-amino-4,6-dideoxy-D-glucose; Acarbose; dTDP-4-oxo-6-deoxy-D-glucose; Validamycin A; 2-epi-5-epi-Valiolone; 2-epi-5-epi-Valiolone 7-phosphate; 5-epi-Valiolone 7-phosphate; 5-epi-Valiolone; 2-Keto-5-epi-valiolone; Valienone; Valienone 7-phosphate; Salbostatin; Cetoniacytone A; Validoxylamine A; alpha-D-Sedoheptulopyranose 7-phosphate; Acarbose 7IV-phosphate; 5-epi-Valiolol 7-phosphate; 1-epi-Valienol 7-phosphate; 1,7-Diphospho-1-epi-valienol; NDP-1-epi-valienol 7-phosphate; dTDP-acarviose-7-phosphate; 1-epi-Valienol 1-phosphate; NDP-1-epi-valienol; Salbostatin 6'-phosphate; Validamine 7-phosphate; Validone 7-phosphate; Validoxylamine A 7'-phosphate; 2-Amino-5-epi-valiolone; 2-Aminovalienone; Cetoniacytone B; Validamycin B; Valienol 1-phosphate; GDP-valienol; Valienol 7-phosphate

Name of this pathway: Acarbose and validamycin biosynthesis - Escherichia albertii
KEGG pathway eal00525
Class: Metabolism > Biosynthesis of other secondary metabolites

Related pathways
Pentose phosphate pathway; Amino sugar and nucleotide sugar metabolism
